AGORA2 Neglecta timonensis DSM 102082: Lysine metabolism
Organism: Neglecta timonensis DSM 102082
10 reactions and 8 genes.
Reactions are grouped by the subsystem they have in other AGORA2 strains.

1. N-acetyl-L,L-diaminopimelate deacetylase (DAPDA), EC 3.5.1.47
   H2O + N6-Acetyl-LL-2,6-diaminoheptanedioate <=> LL-2,6-Diaminoheptanedioate + Acetate  (cytoplasm)
   Genes: BN3911_RS15410

2. L,L-diaminopimelate aminotransferase (26DAPLLAT), EC 2.6.1.83
   LL-2,6-Diaminoheptanedioate + 2-Oxoglutarate <=> L-glutamate + H2O + H+ + 2,3,4,5-Tetrahydrodipicolinate  (cytoplasm)
   Genes: BN3911_RS06930

3. 2,3,4,5-Tetrahydrodipicolinate:NAD+ oxidoreductase (THDPOR)
   NAD+ + 2,3,4,5-Tetrahydrodipicolinate <=> 2,3-Dihydrodipicolinate + H+ + NADH  (cytoplasm)
   Genes: dapB

4. dihydrodipicolinate reductase (NADPH) (DHDPRy), EC 1.3.1.26
   2,3-Dihydrodipicolinate + H+ + NADPH => NADP+ + 2,3,4,5-Tetrahydrodipicolinate  (cytoplasm)
   Genes: dapB

5. diaminopimelate epimerase (DAPE), EC 5.1.1.7
   LL-2,6-Diaminoheptanedioate <=> meso-2,6-Diaminoheptanedioate  (cytoplasm)
   Genes: dapF

6. diaminopimelate decarboxylase (DAPDC), EC 4.1.1.20
   meso-2,6-Diaminoheptanedioate + H+ => CO2 + L-lysine  (cytoplasm)
   Genes: lysA

7. lysine decarboxylase (LYSDC), EC 4.1.1.18
   H+ + L-lysine => 1,5-Diaminopentane + CO2  (cytoplasm)
   Genes: BN3911_RS07230

8. dihydrodipicolinate synthase (DHDPS), EC 4.3.3.7
   L-Aspartate 4-semialdehyde + Pyruvate => 2,3-Dihydrodipicolinate + 2 H2O + H+  (cytoplasm)
   Genes: dapA

9. L-2-Amino-6-oxopimelate conversion to 2,3,4,5-Tetrahydrodipicolinate (spontaneous) (L2A6ODs)
   L-2-Amino-6-oxopimelate => H2O + H+ + 2,3,4,5-Tetrahydrodipicolinate  (cytoplasm)

10. succinyl-diaminopimelate desuccinylase (SDPDS), EC 3.5.1.18
   H2O + N-Succinyl-LL-2,6-diaminoheptanedioate => LL-2,6-Diaminoheptanedioate + Succinate  (cytoplasm)
   Genes: BN3911_RS11475

Genes: BN3911_RS06930, BN3911_RS15410, lysA, dapF, dapB, dapA, BN3911_RS07230, BN3911_RS11475